A KEGG organism pathway
Organism: Peptostreptococcus anaerobius (Prokaryotes > Bacteria > Clostridia > Peptostreptococcus)
The steps and any description are KEGG's general ones. This genome's genes are matched to them by orthology.
Only part of this genome's gene assignments is listed here.

## Reactions
  Acetyl-[acyl-carrier protein] + Malonyl-[acyl-carrier protein] => Acetoacetyl-[acp]. Acetyl-[acyl-carrier protein] + Malonyl-[acyl-carrier protein] <=> Acetoacetyl-[acp] + CO2 + Acyl-carrier protein (R04355, EC 2.3.1.179). Catalysed by 3-oxoacyl-[acyl-carrier-protein] synthase II: fabF (M1L67_08465).
  Butyryl-[acp] + Malonyl-[acyl-carrier protein] => 3-Oxohexanoyl-[acp]. Butyryl-[acp] + Malonyl-[acyl-carrier protein] <=> 3-Oxohexanoyl-[acp] + CO2 + Acyl-carrier protein (R04952, EC 2.3.1.179). Catalysed by 3-oxoacyl-[acyl-carrier-protein] synthase II: fabF.
  Hexanoyl-[acp] + Malonyl-[acyl-carrier protein] => 3-Oxooctanoyl-[acp]. Hexanoyl-[acp] + Malonyl-[acyl-carrier protein] <=> 3-Oxooctanoyl-[acp] + CO2 + Acyl-carrier protein (R04957, EC 2.3.1.179). Catalysed by 3-oxoacyl-[acyl-carrier-protein] synthase II: fabF.
  Octanoyl-[acp] + Malonyl-[acyl-carrier protein] => 3-Oxodecanoyl-[acp]. Octanoyl-[acp] + Malonyl-[acyl-carrier protein] <=> 3-Oxodecanoyl-[acp] + CO2 + Acyl-carrier protein (R04960, EC 2.3.1.179). Catalysed by 3-oxoacyl-[acyl-carrier-protein] synthase II: fabF.
  Decanoyl-[acp] + Malonyl-[acyl-carrier protein] => 3-Oxododecanoyl-[acp]. Decanoyl-[acp] + Malonyl-[acyl-carrier protein] <=> 3-Oxododecanoyl-[acp] + CO2 + Acyl-carrier protein (R04963, EC 2.3.1.179). Catalysed by 3-oxoacyl-[acyl-carrier-protein] synthase II: fabF.
  Dodecanoyl-[acyl-carrier protein] + Malonyl-[acyl-carrier protein] => 3-Oxotetradecanoyl-[acp]. Dodecanoyl-[acyl-carrier protein] + Malonyl-[acyl-carrier protein] <=> 3-Oxotetradecanoyl-[acp] + CO2 + Acyl-carrier protein (R04726, EC 2.3.1.179). Catalysed by 3-oxoacyl-[acyl-carrier-protein] synthase II: fabF.
  Tetradecanoyl-[acp] + Malonyl-[acyl-carrier protein] => 3-Oxohexadecanoyl-[acp]. Tetradecanoyl-[acp] + Malonyl-[acyl-carrier protein] <=> 3-Oxohexadecanoyl-[acp] + CO2 + Acyl-carrier protein (R04968, EC 2.3.1.179). Catalysed by 3-oxoacyl-[acyl-carrier-protein] synthase II: fabF.
  Acetyl-CoA <=> Malonyl-CoA. ATP + Acetyl-CoA + HCO3- <=> ADP + Orthophosphate + Malonyl-CoA (R00742, EC 6.4.1.2). Catalysed by acetyl-CoA carboxylase, biotin carboxylase subunit: accC (M1L67_08510); acetyl-CoA carboxylase carboxyl transferase subunit beta: accD (M1L67_08505).
  Acyl-[acyl-carrier protein] + Malonyl-[acyl-carrier protein] => 3-Oxoacyl-[acyl-carrier protein]. Acyl-[acyl-carrier protein] + Malonyl-[acyl-carrier protein] <=> 3-Oxoacyl-[acyl-carrier protein] + CO2 + Acyl-carrier protein (R02768, EC 2.3.1.179). Catalysed by 3-oxoacyl-[acyl-carrier-protein] synthase II: fabF.
  Hexadecanoyl-[acp] + Malonyl-[acyl-carrier protein] => 3-Oxostearoyl-[acp]. Hexadecanoyl-[acp] + Malonyl-[acyl-carrier protein] <=> 3-Oxostearoyl-[acp] + Acyl-carrier protein + CO2 (R07762, EC 2.3.1.179). Catalysed by 3-oxoacyl-[acyl-carrier-protein] synthase II: fabF.

The pathway described above: Fatty acid biosynthesis - Peptostreptococcus anaerobius
KEGG pathway panb00061
Class: Metabolism > Lipid metabolism

## Modules complete in this genome
  Fatty acid biosynthesis, elongation (M00083)
